A KEGG organism pathway
Organism: Haemaphysalis longicornis (longhorned tick) (Eukaryotes > Animals > other Arthropods > Chelicerates)
Genes are placed on KEGG's reference pathway by orthology. The organism may not use every step.
Only part of this genome's gene assignments is listed here.

[Reactions]
(Glc)3 (GlcNAc)2 (Man)9 (PP-Dol)1 + Protein asparagine => Dolichyl diphosphate + (Glc)3 (GlcNAc)2 (Man)9 (Asn)1. Protein asparagine + G00008 <=> Dolichyl diphosphate + G00009 (R05976, EC 2.4.99.18). Catalysed by dolichyl-diphosphooligosaccharide---protein glycosyltransferase: Stt3a (144174523), Stt3b (144178344); dolichyl-diphosphooligosaccharide---protein glycosyltransferase subunit 2 (ribophorin II): Ostdelta (144174116); dolichyl-diphosphooligosaccharide---protein glycosyltransferase subunit DDOST/WBP1: Ost48 (144145332); transmembrane protein 258: Kud (144142590).
Dolichyl diphosphate => Dolichyl phosphate. Dolichyl diphosphate + H2O <=> Dolichyl phosphate + Orthophosphate (R01004, EC 3.6.1.43). Catalysed by dolichyldiphosphatase: 144146204.

This pathway is N-Glycan biosynthesis - Haemaphysalis longicornis (longhorned tick).
KEGG pathway hlg00510
Class: Metabolism > Glycan biosynthesis and metabolism
